7,8-dihydroneopterin triphosphate biosynthesis in Solemya pervernicosa gill symbiont

Class: Cofactor biosynthesis. Proteins placed by automatic annotation (unreviewed entries).

Sub-pathway: 7,8-dihydroneopterin triphosphate from GTP
Step 1 of 1: GTP cyclohydrolase I (EC 3.5.4.16). Genes: folE2 (BOW53_14070, A0A1T2L152)
  GTP + H2O = 7,8-dihydroneopterin 3'-triphosphate + formate + H(+) [RHEA:17473]
